EMBL GEMs Lysobacter capsici 55: Nucleotide Salvage Pathway
Organism: Lysobacter capsici 55
85 reactions and 55 genes.
The model file names no subsystems; reactions are grouped by the subsystem or pathway that their identifiers have in BiGG, VMH, KEGG or MetaCyc, so a group may be only a fragment of its pathway.

- AMP + ATP ⇌ 2 ADP in the cytosol. Adenylate kinase (EC 2.7.4.3), encoded by IEQ11_RS04290.
- AMP + GTP ⇌ ADP + GDP in the cytosol. Adentylate kinase (GTP) (EC 2.7.4.4), encoded by IEQ11_RS04290.
- ATP → CAMP + Diphosphate in the cytosol. Adenylate cyclase (EC 4.6.1.1), no gene assigned.
- CAMP + H2O → AMP + H+ in the cytosol. 3',5'-cyclic-nucleotide phosphodiesterase (EC 3.1.4.53), encoded by WP_057923088.1.
- ADPribose + H2O → AMP + 2 H+ + Alpha-D-Ribose 5-phosphate in the cytosol. ADPribose diphosphatase (EC 3.6.1.13), encoded by WP_036114392.1 or WP_082648650.1.
- AMP + H2O → Adenine + Alpha-D-Ribose 5-phosphate in the cytosol. AMP nucleosidase (EC 3.2.2.4), encoded by IEQ11_RS02510.
- Adenine + H+ + H2O → Hypoxanthine + Ammonium in the cytosol. Adenine deaminase (EC 3.5.4.2), no gene assigned.
- H2O + Hypoxanthine + NAD+ → H+ + NADH + Xanthine in the cytosol. Hypoxanthine dehydrogenase (EC 1.17.1.4), encoded by WP_036114861.1 or WP_082648710.1.
- H2O + NAD+ + Xanthine → H+ + NADH + Urate in the cytosol. Xanthine dehydrogenase (EC 1.17.1.4), encoded by WP_036114861.1 or WP_082648710.1.
- 5-Phospho-alpha-D-ribose 1-diphosphate + Xanthine → Diphosphate + Xanthosine 5'-phosphate in the cytosol. Xanthine phosphoribosyltransferase (EC 2.4.2.8), no gene assigned.
- H2O + Xanthosine 5'-phosphate → Phosphate + Xanthosine in the cytosol. 5'-nucleotidase (XMP) (EC 3.1.3.5), encoded by WP_036114072.1.
- H2O + Xanthosine → D-Ribose + Xanthine in the cytosol. Xanthosine hydrolase (EC 3.2.2.1), encoded by WP_057920788.1.
- Hypoxanthine + 5-Phospho-alpha-D-ribose 1-diphosphate → IMP + Diphosphate in the cytosol. Hypoxanthine phosphoribosyltransferase (Hypoxanthine) (EC 2.4.2.8), encoded by WP_036112200.1.
- H2O + IMP → Inosine + Phosphate in the cytosol. 5'-nucleotidase (IMP) (EC 3.1.3.5), encoded by WP_036114072.1.
- H2O + Inosine → Hypoxanthine + D-Ribose in the cytosol. Inosine hydrolase (EC 3.2.2.8), encoded by WP_057920788.1.
- Deoxyinosine + Phosphate ⇌ 2-Deoxy-D-ribose 1-phosphate + Hypoxanthine in the cytosol. Purine-nucleoside phosphorylase (Deoxyinosine) (EC 2.4.2.4), no gene assigned.
- Deoxyuridine + Phosphate ⇌ 2-Deoxy-D-ribose 1-phosphate + Uracil in the cytosol. Deoxyuridine phosphorylase (EC 2.4.2.4), encoded by WP_057923131.1.
- Deoxyadenosine + Phosphate ⇌ 2-Deoxy-D-ribose 1-phosphate + Adenine in the cytosol. Purine-nucleoside phosphorylase (Deoxyadenosine) (EC 2.4.2.1), no gene assigned.
- Phosphate + Thymidine ⇌ 2-Deoxy-D-ribose 1-phosphate + Thymine in the cytosol. Thymidine phosphorylase (EC 2.4.2.4), encoded by WP_057923131.1.
- 5-Phospho-alpha-D-ribose 1-diphosphate + Uracil → Diphosphate + UMP in the cytosol. Uracil phosphoribosyltransferase (EC 2.4.2.9), encoded by WP_046656049.1.
- H2O + UMP → Phosphate + Uridine in the cytosol. 5'-nucleotidase (UMP) (EC 3.1.3.5), encoded by WP_036114072.1 or WP_057922639.1.
- ATP + UMP ⇌ ADP + UDP in the cytosol. UMP kinase (EC 2.7.4.4), encoded by cmk or WP_057921240.1.
- 2 ATP + H+ → P1,P4-Bis(5'-adenosyl) tetraphosphate + Diphosphate in the cytosol. Ap4A synthetase (EC 2.7.7), encoded by WP_057921537.1.
- P1,P4-Bis(5'-adenosyl) tetraphosphate + H2O → 2 ADP + 2 H+ in the cytosol. Ap4A hydrolase (EC 3.6.1.41), encoded by WP_082648646.1.
- ATP + H+ + H2O → ITP + Ammonium in the cytosol. ATP amine hydrolysis (spontaneous) (EC 3.5.4.18), spontaneous (no gene).
- AMP + ITP ⇌ ADP + IDP in the cytosol. Adentylate kinase (ITP), encoded by IEQ11_RS04290.
- H2O + ITP → H+ + IDP + Phosphate in the cytosol. Nucleoside-triphosphatase (ITP) (EC 3.6.1.5), encoded by WP_057920580.1.
- H2O + ITP → H+ + IMP + Diphosphate in the cytosol. Nucleoside triphosphate pyrophosphorylase (itp) (EC 3.6.1.8), encoded by rdgB.
- Cytosine + H+ + H2O → Ammonium + Uracil in the cytosol. Cytosine deaminase (EC 3.5.4.1), encoded by IEQ11_RS21565 or WP_057921468.1.
- ATP + CMP ⇌ ADP + CDP in the cytosol. Cytidylate kinase (CMP) (EC 2.7.4.25), encoded by cmk.
- ATP + CDP ⇌ ADP + CTP in the cytosol. Nucleoside-diphosphate kinase (ATP:CDP) (EC 2.7.4.6), encoded by ndk.
- CTP + H2O → CDP + H+ + Phosphate in the cytosol. Nucleoside-triphosphatase (CTP) (EC 3.6.1.5), encoded by WP_057920580.1.
- CDP + Reduced thioredoxin → DCDP + H2O + Oxidized thioredoxin in the cytosol. Ribonucleoside-diphosphate reductase (CDP) (EC 1.17.4.1), encoded by WP_036106363.1 or trxA or WP_082124215.1 or (IEQ11_RS04805 and WP_082648321.1).
- ATP + DCMP ⇌ ADP + DCDP in the cytosol. Cytidylate kinase (dCMP) (EC 2.7.4.25), encoded by cmk.
- ATP + DCDP ⇌ ADP + DCTP in the cytosol. Nucleoside-diphosphate kinase (ATP:dCDP) (EC 2.7.4.6), encoded by ndk.
- DCTP + H+ + H2O → DUTP + Ammonium in the cytosol. DCTP deaminase (EC 3.5.4.13), encoded by dcd.
- DUTP + H2O → DUMP + H+ + Diphosphate in the cytosol. DUTP diphosphatase (EC 3.6.1.23), encoded by dut.
- DUMP + H2O → Deoxyuridine + Phosphate in the cytosol. 5'-nucleotidase (dUMP) (EC 3.1.3.89), encoded by WP_036114072.1 or WP_057922639.1.
- ATP + Deoxyuridine → ADP + DUMP + H+ in the cytosol. Deoxyuridine kinase (ATP:Deoxyuridine) (EC 2.7.1.21), encoded by WP_057922998.1.
- DUMP + 5,10-Methylenetetrahydrofolate → 7,8-Dihydrofolate + DTMP in the cytosol. Thymidylate synthase (EC 2.1.1.45), encoded by WP_046657713.1.
- ATP + DTMP ⇌ ADP + DTDP in the cytosol. DTMP kinase (EC 2.7.4.9), encoded by WP_057922054.1.
- ATP + DTDP ⇌ ADP + DTTP in the cytosol. Nucleoside-diphosphate kinase (ATP:dTDP) (EC 2.7.4.6), encoded by ndk.
- DTTP + H2O → DTMP + H+ + Diphosphate in the cytosol. Nucleoside triphosphate pyrophosphorylase (dttp) (EC 3.6.1.19), encoded by WP_082648649.1.
- DTMP + H2O → Phosphate + Thymidine in the cytosol. 5'-nucleotidase (dTMP) (EC 3.1.3.89), encoded by WP_036114072.1 or WP_057922639.1.
- ATP + Thymidine → ADP + DTMP + H+ in the cytosol. Thymidine kinase (ATP:thymidine) (EC 2.7.1.21), encoded by WP_057922998.1.
- ATP + DUMP ⇌ ADP + DUDP in the cytosol. Uridylate kinase (dUMP) (EC 2.7.4.9), encoded by WP_057921240.1.
- ATP + DUDP ⇌ ADP + DUTP in the cytosol. Nucleoside-diphosphate kinase (ATP:dUDP) (EC 2.7.4.6), encoded by ndk.
- DCTP + H2O → DCMP + H+ + Diphosphate in the cytosol. Nucleoside triphosphate pyrophosphorylase (dctp) (EC 3.6.1.65), encoded by WP_082648649.1 or WP_082648663.1.
- DCMP + H2O → Deoxycytidine + Phosphate in the cytosol. 5'-nucleotidase (dCMP) (EC 3.1.3.89), encoded by WP_036114072.1.
- Deoxycytidine + H+ + H2O → Deoxyuridine + Ammonium in the cytosol. Deoxycytidine deaminase (EC 3.5.4.5), no gene assigned.
- CTP + H2O → CMP + H+ + Diphosphate in the cytosol. Nucleoside triphosphate pyrophosphorylase (ctp) (EC 3.6.1.8), encoded by WP_082648649.1 or WP_082648663.1.
- 2 GTP → 2 Diphosphate + Cyclic diguanosine monophosphate in the cytosol. Diguanylate cyclase, encoded by WP_036102564.1 or IEQ11_RS25230 or IEQ11_RS12125 or IEQ11_RS19635 or WP_057920775.1 or IEQ11_RS08000 or WP_057921212.1 or WP_057921842.1 or WP_057922547.1 or WP_057922674.1 or WP_082124376.1 or WP_082124470.1 or WP_082648458.1 or WP_082648566.1.
- GTP + 2 H2O → GMP + 2 H+ + 2 Phosphate in the cytosol. GTP diphosphohydrolase (EC 3.6.1.5), encoded by WP_057922579.1.
- ATP + GMP ⇌ ADP + GDP in the cytosol. Guanylate kinase (GMP:ATP) (EC 2.7.4.8), encoded by gmk.
- GMP + H2O → Guanosine + Phosphate in the cytosol. 5'-nucleotidase (GMP) (EC 3.1.3.5), encoded by WP_036114072.1.
- GTP + H+ + H2O → Ammonium + XTP in the cytosol. GTP amine hydrolysis (spontaneous), spontaneous (no gene).
- H2O + XTP → H+ + Diphosphate + Xanthosine 5'-phosphate in the cytosol. Nucleoside triphosphate pyrophosphorylase (xtp) (EC 3.6.1.66), encoded by rdgB.
- Guanine + 5-Phospho-alpha-D-ribose 1-diphosphate → GMP + Diphosphate in the cytosol. Guanine phosphoribosyltransferase (EC 2.4.2.8), encoded by WP_036112200.1.
- H2O + 5-Phosphoguanylyl(3->5)guanosine → 2 GMP + H+ in the cytosol. Linear diguanylate phosphodiesterase, no gene assigned.
- ATP + GDP ⇌ ADP + GTP in the cytosol. Nucleoside-diphosphate kinase (ATP:GDP) (EC 2.7.4.6), encoded by ndk.
- ATP + UDP ⇌ ADP + UTP in the cytosol. Nucleoside-diphosphate kinase (ATP:UDP) (EC 2.7.4.6), encoded by ndk.
- H2O + UTP → H+ + Diphosphate + UMP in the cytosol. Nucleoside triphosphate pyrophosphorylase (utp) (EC 3.6.1.8), encoded by WP_082648649.1.
- ATP + H+ + Nicotinate D-ribonucleotide ⇌ Deamino-NAD+ + Diphosphate in the cytosol. Nicotinate-nucleotide adenylyltransferase (EC 2.7.7.18), encoded by IEQ11_RS17505 or WP_057921215.1.
- CMP + H2O → Cytidine + Phosphate in the cytosol. 5'-nucleotidase (CMP) (EC 3.1.3.91), encoded by WP_036114072.1.
- AMP + H2O → Adenosine + Phosphate in the cytosol. 5'-nucleotidase (AMP) (EC 3.1.3.5), encoded by WP_036114072.1.
- Adenosine + H+ + H2O → Inosine + Ammonium in the cytosol. Adenosine deaminase (EC 3.5.4.4), encoded by WP_082648889.1.
- Adenosine + ATP → ADP + AMP + H+ in the cytosol. Adenosine kinase (EC 2.7.1.74), encoded by IEQ11_RS21515 or IEQ11_RS04290.
- GTP + H2O → GDP + H+ + Phosphate in the cytosol. Nucleoside-triphosphatase (GTP) (EC 3.6.5.6), encoded by WP_057920580.1.
- GTP + H2O → GMP + H+ + Diphosphate in the cytosol. Nucleoside triphosphate pyrophosphorylase (gtp) (EC 3.6.1.8), encoded by WP_082648649.1 or WP_082648663.1.
- ATP + H2O → AMP + H+ + Diphosphate in the cytosol. Nucleoside triphosphate pyrophosphorylase (atp) (EC 3.6.1.8), encoded by WP_082648649.1.
- ADP + Reduced thioredoxin → DADP + H2O + Oxidized thioredoxin in the cytosol. Ribonucleoside-diphosphate reductase (ADP) (EC 1.17.4.1), encoded by WP_036106363.1 or trxA or WP_082124215.1 or (IEQ11_RS04805 and WP_082648321.1).
- ATP + DAMP ⇌ ADP + DADP in the cytosol. Deoxyadenylate kinase (EC 2.7.4.3), encoded by IEQ11_RS04290 or WP_057920534.1.
- ATP + DADP ⇌ ADP + DATP in the cytosol. Nucleoside-diphosphate kinase (ATP:dADP) (EC 2.7.4.6), encoded by ndk.
- DATP + H+ + H2O → DITP + Ammonium in the cytosol. DATP amine hydrolysis (spontaneous), spontaneous (no gene).
- DITP + H2O → DIMP + H+ + Diphosphate in the cytosol. Nucleoside triphosphate pyrophosphorylase (ditp) (EC 3.6.1.66), encoded by rdgB.
- DIMP + H2O → Deoxyinosine + Phosphate in the cytosol. 5'-nucleotidase (dIMP), encoded by WP_036114072.1.
- DATP + H2O → DAMP + H+ + Diphosphate in the cytosol. Nucleoside triphosphate pyrophosphorylase (datp) (EC 3.6.1.19), encoded by WP_082648649.1.
- DAMP + H2O → Deoxyadenosine + Phosphate in the cytosol. 5'-nucleotidase (dAMP) (EC 3.1.3.89), encoded by WP_036114072.1.
- Deoxyadenosine + H+ + H2O → Deoxyinosine + Ammonium in the cytosol. Deoxyadenosine deaminase (EC 3.5.4.4), encoded by WP_082648889.1.
- GDP + Reduced thioredoxin → DGDP + H2O + Oxidized thioredoxin in the cytosol. Ribonucleoside-diphosphate reductase (GDP) (EC 1.17.4.1), encoded by WP_036106363.1 or trxA or WP_082124215.1 or (IEQ11_RS04805 and WP_082648321.1).
- ATP + DGMP ⇌ ADP + DGDP in the cytosol. Deoxyguanylate kinase (dGMP:ATP) (EC 2.7.4.8), encoded by gmk.
- ATP + DGDP ⇌ ADP + DGTP in the cytosol. Nucleoside-diphosphate kinase (ATP:dGDP) (EC 2.7.4.6), encoded by ndk.
- DGTP + H2O → DGMP + H+ + Diphosphate in the cytosol. Nucleoside triphosphate pyrophosphorylase (dgtp) (EC 3.6.1.19), encoded by WP_082648649.1 or WP_082648663.1.
- DGMP + H2O → Deoxyguanosine + Phosphate in the cytosol. 5'-nucleotidase (dGMP) (EC 3.1.3.89), encoded by WP_036114072.1.
- Reduced thioredoxin + UDP → DUDP + H2O + Oxidized thioredoxin in the cytosol. Ribonucleoside-diphosphate reductase (UDP) (EC 1.17.4.1), encoded by WP_036106363.1 or trxA or WP_082124215.1 or (IEQ11_RS04805 and WP_082648321.1).